# Glycine, serine and threonine metabolism - Leptospirillum sp. Group II
KEGG pathway leg00260
Organism: Leptospirillum sp. Group II (Prokaryotes > Bacteria > Nitrospirota > Leptospirillum)
Derived from the reference map by orthology, which does not show that the pathway is active here.
Class: Metabolism > Amino acid metabolism

## Threonine biosynthesis, aspartate => homoserine => threonine (module M00018, complete in this genome)
Step 1: L-Aspartate => 4-Phospho-L-aspartate. ATP + L-Aspartate <=> ADP + 4-Phospho-L-aspartate (R00480, EC 2.7.2.4). Catalysed by aspartate kinase: ABH19_07025.
Step 2: 4-Phospho-L-aspartate => L-Aspartate 4-semialdehyde. L-Aspartate 4-semialdehyde + Orthophosphate + NADP+ <=> 4-Phospho-L-aspartate + NADPH + H+ (R02291, EC 1.2.1.11). Catalysed by aspartate-semialdehyde dehydrogenase: ABH19_13630.
Step 3: L-Aspartate 4-semialdehyde <=> L-Homoserine. L-Homoserine + NAD+ <=> L-Aspartate 4-semialdehyde + NADH + H+ (R01773, EC 1.1.1.3). Catalysed by homoserine dehydrogenase: ABH19_07040. Alternatively: L-Homoserine + NADP+ <=> L-Aspartate 4-semialdehyde + NADPH + H+ (R01775, EC 1.1.1.3). Catalysed by homoserine dehydrogenase: ABH19_07040.
Step 4: L-Homoserine => O-Phospho-L-homoserine. ATP + L-Homoserine <=> ADP + O-Phospho-L-homoserine (R01771, EC 2.7.1.39). Catalysed by homoserine kinase: ABH19_10390.
Step 5: O-Phospho-L-homoserine => L-Threonine. O-Phospho-L-homoserine + H2O <=> L-Threonine + Orthophosphate (R01466, EC 4.2.3.1). Catalysed by threonine synthase: ABH19_07035, ABH19_09225.

## Ectoine biosynthesis, aspartate => ectoine (module M00033, complete in this genome)
Step 1: L-Aspartate => 4-Phospho-L-aspartate. Reaction R00480 (ABH19_07025), as in step 1 of module M00018.
Step 2: 4-Phospho-L-aspartate => L-Aspartate 4-semialdehyde. Reaction R02291 (ABH19_13630), as in step 2 of module M00018.
Step 3: L-Aspartate 4-semialdehyde => L-2,4-Diaminobutanoate. L-Glutamate + L-Aspartate 4-semialdehyde <=> 2-Oxoglutarate + L-2,4-Diaminobutanoate (R06977, EC 2.6.1.76). Catalysed by diaminobutyrate-2-oxoglutarate transaminase: ABH19_02140.
Step 4: L-2,4-Diaminobutanoate => N(gamma)-Acetyldiaminobutyrate. L-2,4-Diaminobutanoate + Acetyl-CoA <=> N(gamma)-Acetyldiaminobutyrate + CoA (R06978, EC 2.3.1.178). Catalysed by L-2,4-diaminobutyric acid acetyltransferase: ABH19_02145.
Step 5: N(gamma)-Acetyldiaminobutyrate => Ectoine. N(gamma)-Acetyldiaminobutyrate <=> H2O + Ectoine (R06979, EC 4.2.1.108). Catalysed by L-ectoine synthase: ABH19_02135.

## Glycine cleavage system (module M00621, complete in this genome)
Step 1: Glycine + Lipoylprotein <=> [Protein]-S8-aminomethyldihydrolipoyllysine + CO2 (R03425, EC 1.4.4.2). Catalysed by glycine cleavage system P protein (glycine dehydrogenase) subunit 1: ABH19_01085; glycine cleavage system P protein (glycine dehydrogenase) subunit 2: ABH19_01090.
Step 2: [Protein]-S8-aminomethyldihydrolipoyllysine + Tetrahydrofolate <=> Dihydrolipoylprotein + 5,10-Methylenetetrahydrofolate + Ammonia (R04125, EC 2.1.2.10). Catalysed by glycine cleavage system T protein (aminomethyltransferase): ABH19_01075.
Step 3: Dihydrolipoylprotein => Lipoylprotein. Dihydrolipoylprotein + NAD+ <=> Lipoylprotein + NADH + H+ (R03815, EC 1.8.1.4). Catalysed by dihydrolipoyl dehydrogenase: ABH19_00805, ABH19_06860.
Step 4: From the substrate of step 2: Glycine + Tetrahydrofolate => Ammonia + 5,10-Methylenetetrahydrofolate. Glycine + Tetrahydrofolate + NAD+ <=> 5,10-Methylenetetrahydrofolate + Ammonia + CO2 + NADH + H+ (R01221, EC 1.4.1.27). Catalysed by glycine cleavage system P protein (glycine dehydrogenase) subunit 1: ABH19_01085; glycine cleavage system P protein (glycine dehydrogenase) subunit 2: ABH19_01090; dihydrolipoyl dehydrogenase: ABH19_00805, ABH19_06860; glycine cleavage system T protein (aminomethyltransferase): ABH19_01075; glycine cleavage system H protein: ABH19_01080.

## Further reactions
Glycine <=> L-Serine. 5,10-Methylenetetrahydrofolate + Glycine + H2O <=> Tetrahydrofolate + L-Serine (R00945, EC 2.1.2.1). Catalysed by glycine hydroxymethyltransferase: ABH19_12755.
3-Phospho-D-glycerate <=> 3-Phosphonooxypyruvate. 3-Phospho-D-glycerate + NAD+ <=> 3-Phosphonooxypyruvate + NADH + H+ (R01513, EC 1.1.1.95). Catalysed by D-3-phosphoglycerate dehydrogenase / 2-oxoglutarate reductase: ABH19_06285.
Ectoine => 5-Hydroxyectoine. Ectoine + 2-Oxoglutarate + Oxygen <=> 5-Hydroxyectoine + Succinate + CO2 (R08050, EC 1.14.11.55). Catalysed by ectoine hydroxylase: ABH19_02130.
L-Serine => Phosphatidylserine. CDP-diacylglycerol + L-Serine <=> CMP + Phosphatidylserine (R01800, EC 2.7.8.8). Catalysed by CDP-diacylglycerol---serine O-phosphatidyltransferase: ABH19_13645.
L-Serine => L-Tryptophan. L-Serine + Indoleglycerol phosphate <=> L-Tryptophan + D-Glyceraldehyde 3-phosphate + H2O (R02722, EC 4.2.1.20). Catalysed by tryptophan synthase alpha chain: ABH19_10255; tryptophan synthase beta chain: ABH19_10260.
D-Glycerate => 2-Phospho-D-glycerate. D-Glycerate + ATP <=> 2-Phospho-D-glycerate + ADP (R08572, EC 2.7.1.165). Catalysed by glycerate 2-kinase: ABH19_10165.
2-Phospho-D-glycerate <=> 3-Phospho-D-glycerate (R01518, EC 5.4.2.11, 5.4.2.12). Catalysed by 2,3-bisphosphoglycerate-dependent phosphoglycerate mutase: ABH19_12070; 2,3-bisphosphoglycerate-independent phosphoglycerate mutase: ABH19_07030.

## Modules complete in this genome
Ectoine biosynthesis, aspartate => ectoine (M00033)
Threonine biosynthesis, aspartate => homoserine => threonine (M00018)
Glycine cleavage system (M00621)
